L-lysine biosynthesis via DAP pathway in Streptomyces netropsis

Class: Amino-acid biosynthesis. Proteins placed by automatic annotation (unreviewed entries).

Sub-pathway: (S)-tetrahydrodipicolinate from L-aspartate
Step 1 of 4: aspartate kinase (EC 2.7.2.4). Genes: FHS38_006872 (A0A7W7LJ06)
  L-aspartate + ATP = 4-phospho-L-aspartate + ADP [RHEA:23776]
Step 2 of 4: aspartate-semialdehyde dehydrogenase (EC 1.2.1.11). Genes: asd (FHS38_000238, A0A7W7L606), asd (FHS38_006871, A0A7W7PH84)
  L-aspartate 4-semialdehyde + phosphate + NADP(+) = 4-phospho-L-aspartate + NADPH + H(+) [RHEA:24284]
Step 3 of 4: 4-hydroxy-tetrahydrodipicolinate synthase (EC 4.3.3.7). Genes: dapA (FHS38_000913, A0A7W7L780), dapA (FHS38_006802, A0A7W7LIC5)
  L-aspartate 4-semialdehyde + pyruvate = (2S,4S)-4-hydroxy-2,3,4,5-tetrahydrodipicolinate + H2O + H(+) [RHEA:34171]
Step 4 of 4: 4-hydroxy-tetrahydrodipicolinate reductase (EC 1.17.1.8). Genes: dapB (FHS38_006797, A0A7W7LIW2)
  (S)-2,3,4,5-tetrahydrodipicolinate + NADP(+) + H2O = (2S,4S)-4-hydroxy-2,3,4,5-tetrahydrodipicolinate + NADPH + H(+) [RHEA:35331]
  (S)-2,3,4,5-tetrahydrodipicolinate + NAD(+) + H2O = (2S,4S)-4-hydroxy-2,3,4,5-tetrahydrodipicolinate + NADH + H(+) [RHEA:35323]

Sub-pathway: LL-2,6-diaminopimelate from (S)-tetrahydrodipicolinate (succinylase route)
Step 1 of 3: 2,3,4,5-tetrahydropyridine-2,6-dicarboxylate N-succinyltransferase (EC 2.3.1.117). Genes: dapD (FHS38_000912, A0A7W7L769)
  (S)-2,3,4,5-tetrahydrodipicolinate + succinyl-CoA + H2O = (S)-2-succinylamino-6-oxoheptanedioate + CoA [RHEA:17325]

Sub-pathway: DL-2,6-diaminopimelate from LL-2,6-diaminopimelate
Step 1 of 1: diaminopimelate epimerase (EC 5.1.1.7). Genes: dapF (FHS38_005957, A0A7W7PGE1)
  (2S,6S)-2,6-diaminopimelate = meso-2,6-diaminopimelate [RHEA:15393]

Sub-pathway: L-lysine from DL-2,6-diaminopimelate
Step 1 of 1: diaminopimelate decarboxylase (EC 4.1.1.20). Genes: lysA (FHS38_001788, A0A7W7L8U0), lysA (FHS38_004540, A0A7W7PF21)
  meso-2,6-diaminopimelate + H(+) = L-lysine + CO2 [RHEA:15101]
